Coenzyme A biosynthesis in Modestobacter caceresii

Class: Cofactor biosynthesis. Proteins placed by automatic annotation (unreviewed entries).

Sub-pathway: CoA from (R)-pantothenate
Step 1 of 5: pantothenate kinase (EC 2.7.1.33). Genes: coaX (IN07_06975, A0A098Y9D8), coaA (IN07_00805, A0A098YFJ8)
  (R)-pantothenate + ATP = (R)-4'-phosphopantothenate + ADP + H(+) [RHEA:16373]
Step 3 of 5: phosphopantothenoylcysteine decarboxylase (EC 4.1.1.36); phosphopantothenate--cysteine ligase (CTP) (EC 6.3.2.5). Genes: coaBC (IN07_08375, A0A098Y9Y8)
  N-[(R)-4-phosphopantothenoyl]-L-cysteine + H(+) = (R)-4'-phosphopantetheine + CO2 [RHEA:16793]
  (R)-4'-phosphopantothenate + L-cysteine + CTP = N-[(R)-4-phosphopantothenoyl]-L-cysteine + CMP + diphosphate + H(+) [RHEA:19397]
Step 4 of 5: pantetheine-phosphate adenylyltransferase (EC 2.7.7.3). Genes: coaD (IN07_21470, A0A098Y264)
  (R)-4'-phosphopantetheine + ATP + H(+) = 3'-dephospho-CoA + diphosphate [RHEA:19801]
Step 5 of 5: dephospho-CoA kinase (EC 2.7.1.24). Genes: coaE (IN07_23170, A0A098Y2A1)
  3'-dephospho-CoA + ATP = ADP + CoA + H(+) [RHEA:18245]
